Mitophagy - animal - Montipora foliosa
KEGG pathway mfoo04137
Organism: Montipora foliosa (Eukaryotes > Animals > other Eumetazoa > Cnidarians)
Derived from the reference map by orthology, which does not show that the pathway is active here.
Only part of this genome's gene assignments is listed here.
Class: Cellular Processes > Transport and catabolism

## Interactions and regulation (reference wiring, genes placed by orthology)
- 137992613 [AMFR] activates the complex of 137981505 [RP-L40e]/137978877 [RP-S27Ae] + 137997702 [MFN2] group (137997702 [MFN2], 137969563 [RHOT1], 137992776 [FKBP8], 137982016 [TOM70]) by ubiquitination.
- The complex of 137993439 [PINK1] + 137982408 [TOM40] + 137982016 [TOM70] + 137978419 [TOM20] activates 137980411 [SIAH1], 137992615 [ARIH1] and 137985180 [BECN].
- The complex of 137993439 [PINK1] + 137982408 [TOM40] + 137982016 [TOM70] + 137978419 [TOM20] activates 137996545 [PARK2] by phosphorylation.
- 137992615 [ARIH1] activates the complex of 137981505 [RP-L40e]/137978877 [RP-S27Ae] + 137997702 [MFN2] group by ubiquitination.
- 137980411 [SIAH1] activates the complex of 137981505 [RP-L40e]/137978877 [RP-S27Ae] + 137997702 [MFN2] group by ubiquitination.
- 137996545 [PARK2] activates the complex of 137981505 [RP-L40e]/137978877 [RP-S27Ae] + 137997702 [MFN2] group by ubiquitination.
- 137996545 [PARK2] inhibits 137997702 [MFN2].
- 137993439 [PINK1] activates 137992664 [BCL2L1]/137992666 [BCL2L1] by phosphorylation.
- 137992664 [BCL2L1]/137992666 [BCL2L1] inhibits 137975695 [PGAM5].
- 137975695 [PGAM5] inhibits 137983117 [FUNDC1] by dephosphorylation.
- 137983117 [FUNDC1] binds 137994272 [GABARAP]/137998091 [GABARAP].
- 138010892 [HUWE1] activates the complex of 137981505 [RP-L40e]/137978877 [RP-S27Ae] + 137997702 [MFN2] group by ubiquitination.
- 138011555 [TBK1] activates 138000429 [SQSTM1] by phosphorylation.
- 138000429 [SQSTM1] binds 137994272 [GABARAP]/137998091 [GABARAP].
- 138008400 [USP8] activates 137996545 [PARK2].
- 138000812 [USP15] inhibits 137997702 [MFN2] group.
- 137997702 [MFN2] group binds 138000429 [SQSTM1].
- 137973333 [CSNK2A]/137993195 [CSNK2B] inhibits 137983117 [FUNDC1] by phosphorylation.
- 138006962 [BNIP3]/138006963 [BNIP3] binds 137994272 [GABARAP]/137998091 [GABARAP].
- 138006460 [EIF2AK3] activates 137974885 [EIF2S1] by phosphorylation.
- 138001525 [HRAS]/138007396 [RRAS2] indirectly activates 137985445 [HIF1A].
- 137985445 [HIF1A] induces expression of 138006962 [BNIP3]/138006963 [BNIP3].
- 137992776 [FKBP8] binds 137994272 [GABARAP]/137998091 [GABARAP].
- 137969750 [SAM50] binds 137994272 [GABARAP]/137998091 [GABARAP].
- 137997603 [PHB2] binds 137994272 [GABARAP]/137998091 [GABARAP].
- 137992013 [MTX] binds 137994272 [GABARAP]/137998091 [GABARAP].
- 137993229 [RABGEF1] activates 137984613 [RAB5B].
- The complex of 138008009 [MON1] + 137971005 [CCZ1] activates 138011383 [RAB7A].
- 137996545 [PARK2] indirectly activates 137999753 [MITF].
- 137982758 [FIS1] activates 138006283 [TBC1D15].
- 138006283 [TBC1D15] activates 138011383 [RAB7A].

## Genes
- 138001525: GTPase HRas [K02833]
- 137981505: ubiquitin-large subunit ribosomal protein L40e [K02927]
- 137978877: ubiquitin-small subunit ribosomal protein S27Ae [K02977]
- 137973333: casein kinase II subunit alpha [K03097; EC 2.7.11.1]
- 137993195: casein kinase II subunit beta [K03115]
- 137974885: translation initiation factor 2 subunit 1 [K03237]
- 137980411: E3 ubiquitin-protein ligase SIAH1 [K04506; EC 2.3.2.27]
- 137996545: parkin [K04556; EC 2.3.2.31]
- 137992664: bcl-2-like protein 1 [K04570]
- 137992666: bcl-2-like protein 1 [K04570]
- 138011555: TANK-binding kinase 1 [K05410; EC 2.7.11.10]
- 137993439: PTEN induced putative kinase 1 [K05688; EC 2.7.11.1]
- 137997702: mitofusin 2 [K06030; EC 3.6.5.-]
- 137969750: sorting and assembly machinery component 50 homolog [K07277]
- 138007396: Ras-related protein R-Ras2 [K07830]
- 137969563: mitochondrial Rho GTPase 1 [K07870; EC 3.6.5.-]
- 137984613: Ras-related protein Rab-5B [K07888]
- 138011383: Ras-related protein Rab-7A [K07897; EC 3.6.5.2]
- 137985445: hypoxia-inducible factor 1 alpha [K08268]
- 137985180: beclin [K08334]
- 137994272: gamma-aminobutyric acid receptor-associated protein-like 2 [K08341]
- 137998091: gamma-aminobutyric acid receptor-associated protein [K08341]
- 138006460: eukaryotic translation initiation factor 2-alpha kinase 3 [K08860; EC 2.7.11.1]
- 137996440: forkhead box protein O3 [K09408]
- 137999753: microphthalmia-associated transcription factor [K09455]
- 137992776: FK506-binding protein 8 [K09574; EC 5.2.1.8]
- 138010892: E3 ubiquitin-protein ligase HUWE1 [K10592; EC 2.3.2.26]
- 137992613: E3 ubiquitin-protein ligase AMFR [K10636; EC 2.3.2.36]
- 137982408: mitochondrial import receptor subunit TOM40 homolog [K11518]
- 138008400: ubiquitin carboxyl-terminal hydrolase 8 [K11839; EC 3.4.19.12]
- 137992615: ariadne-1 [K11968; EC 2.3.2.31]
- 137973471: transitional endoplasmic reticulum ATPase [K13525]
- 138000429: sequestosome 1 [K14381]
- 138006962: BCL2\/adenovirus E1B 19 kDa protein-interacting protein 3-like [K15464]
- 138006963: BCL2\/adenovirus E1B 19 kDa protein-interacting protein 3-like [K15464]
- 137975695: serine/threonine-protein phosphatase PGAM5 [K15637; EC 3.1.3.16]
- 137997603: prohibitin 2 [K17081]
- 137982016: mitochondrial import receptor subunit TOM70-like [K17768]
- 137978419: mitochondrial import receptor subunit TOM20 homolog [K17770]
- 137992013: metaxin-1-like isoform X1 [K17776]
- 137967352: autophagy-related protein 9 [K17907]
- 137982758: mitochondrial fission 1 protein [K17969]
- 137983117: FUN14 domain-containing protein 1 [K17986]
- 137993229: Rab5 GDP/GTP exchange factor [K20131]
- 138006283: TBC1 domain family member 15-like [K20168]
- 138008009: vacuolar fusion protein MON1 [K20195]
- 138000812: ubiquitin carboxyl-terminal hydrolase 15 [K21343; EC 3.4.19.12]
- 137971005: vacuolar fusion protein CCZ1, animal type [K27045]
